Pantothenate and CoA biosynthesis - Kinneretia aquatilis
KEGG pathway paqa00770
Organism: Kinneretia aquatilis (Prokaryotes > Bacteria > Betaproteobacteria > Roseateles)
Projected from a reference pathway through KEGG orthologs, so not all of it need apply to this organism.
Class: Metabolism > Metabolism of cofactors and vitamins

Coenzyme A biosynthesis, pantothenate => CoA (module M00120, complete in this genome)
(1) Pantothenate => D-4'-Phosphopantothenate. ATP + Pantothenate <=> ADP + D-4'-Phosphopantothenate (R03018, EC 2.7.1.33). Catalysed by type III pantothenate kinase: K9V56_004435.
(2) D-4'-Phosphopantothenate => (R)-4'-Phosphopantothenoyl-L-cysteine. CTP + D-4'-Phosphopantothenate + L-Cysteine <=> CMP + Diphosphate + (R)-4'-Phosphopantothenoyl-L-cysteine (R04231, EC 6.3.2.5). Catalysed by phosphopantothenoylcysteine decarboxylase / phosphopantothenate---cysteine ligase: coaBC (K9V56_009805).
(3) (R)-4'-Phosphopantothenoyl-L-cysteine => Pantetheine 4'-phosphate. (R)-4'-Phosphopantothenoyl-L-cysteine <=> Pantetheine 4'-phosphate + CO2 (R03269, EC 4.1.1.36). Catalysed by phosphopantothenoylcysteine decarboxylase / phosphopantothenate---cysteine ligase: coaBC.
(4) Pantetheine 4'-phosphate <=> Dephospho-CoA. ATP + Pantetheine 4'-phosphate <=> Diphosphate + Dephospho-CoA (R03035, EC 2.7.7.3). Catalysed by pantetheine-phosphate adenylyltransferase: coaD (K9V56_018730).
(5) Dephospho-CoA => CoA. ATP + Dephospho-CoA <=> ADP + CoA (R00130, EC 2.7.1.24). Catalysed by dephospho-CoA kinase: coaE (K9V56_005190).

Pantothenate biosynthesis, valine/L-aspartate => pantothenate (module M00119, partly present)
(1) L-Valine <=> 3-Methyl-2-oxobutanoic acid. Reaction R01214. No gene is listed for this step.
(2) 3-Methyl-2-oxobutanoic acid => 2-Dehydropantoate. 5,10-Methylenetetrahydrofolate + 3-Methyl-2-oxobutanoic acid + H2O <=> Tetrahydrofolate + 2-Dehydropantoate (R01226, EC 2.1.2.11). Catalysed by 3-methyl-2-oxobutanoate hydroxymethyltransferase: panB (K9V56_001040).
(3) 2-Dehydropantoate <=> (R)-Pantoate. (R)-Pantoate + NADP+ <=> 2-Dehydropantoate + NADPH + H+ (R02472, EC 1.1.1.169). Catalysed by 2-dehydropantoate 2-reductase: K9V56_005880, K9V56_015085.
(4) New starting compound: L-Aspartate => beta-Alanine. Reaction R00489. No gene is listed for this step.
(5) (R)-Pantoate + beta-Alanine => Pantothenate. ATP + (R)-Pantoate + beta-Alanine <=> AMP + Diphosphate + Pantothenate (R02473, EC 6.3.2.1). Catalysed by pantoate--beta-alanine ligase: panC (K9V56_001045).

Further reactions
  CoA + Apo-[acyl-carrier protein] => Acyl-carrier protein + Adenosine 3',5'-bisphosphate. CoA + Apo-[acyl-carrier protein] <=> Adenosine 3',5'-bisphosphate + Acyl-carrier protein (R01625, EC 2.7.8.7, 2.7.8.-). Catalysed by holo-[acyl-carrier protein] synthase: acpS (K9V56_016645); 4'-phosphopantetheinyl transferase: K9V56_003685.
  Pyruvate => (S)-2-Acetolactate. (S)-2-Acetolactate + CO2 <=> 2 Pyruvate (R00226, EC 2.2.1.6). Catalysed by acetolactate synthase I/II/III large subunit: K9V56_007385, ilvB (K9V56_009675), K9V56_014715; acetolactate synthase I/III small subunit: ilvN (K9V56_007390).
  (S)-2-Acetolactate => (R)-2,3-Dihydroxy-3-methylbutanoate. (R)-2,3-Dihydroxy-3-methylbutanoate + NADP+ <=> (S)-2-Acetolactate + NADPH + H+ (R04439, EC 1.1.1.86). Catalysed by ketol-acid reductoisomerase: ilvC (K9V56_007395).
  (R)-2,3-Dihydroxy-3-methylbutanoate => 3-Methyl-2-oxobutanoic acid. (R)-2,3-Dihydroxy-3-methylbutanoate <=> 3-Methyl-2-oxobutanoic acid + H2O (R04441, EC 4.2.1.9). Catalysed by dihydroxy-acid dehydratase: ilvD (K9V56_009450).
  3-Ureidopropionate => beta-Alanine. 3-Ureidopropionate + H2O <=> beta-Alanine + CO2 + Ammonia (R00905, EC 3.5.1.6). Catalysed by beta-ureidopropionase / N-carbamoyl-L-amino-acid hydrolase: uraD (K9V56_016480).
  Pantetheine => Pantetheine 4'-phosphate. ATP + Pantetheine <=> ADP + Pantetheine 4'-phosphate (R02971, EC 2.7.1.33). Catalysed by type III pantothenate kinase: K9V56_004435.
  N-((R)-Pantothenoyl)-L-cysteine => (R)-4'-Phosphopantothenoyl-L-cysteine. ATP + N-((R)-Pantothenoyl)-L-cysteine <=> ADP + (R)-4'-Phosphopantothenoyl-L-cysteine (R04391, EC 2.7.1.33). Catalysed by type III pantothenate kinase: K9V56_004435.

Modules complete in this genome
  Coenzyme A biosynthesis, pantothenate => CoA (M00120)
